Pentose and glucuronate interconversion in Paenibacillus donghaensis

Class: Carbohydrate metabolism. Proteins placed by automatic annotation (unreviewed entries).

Member: tagaturonate reductase (EC 1.1.1.58). Genes: uxaB (B9T62_32935, A0A2Z2KG31)
  D-altronate + NAD(+) = keto-D-tagaturonate + NADH + H(+) [RHEA:17813]
Member: mannonate dehydratase (EC 4.2.1.8). Genes: uxuA (B9T62_06270, A0A2Z2K6I3), uxuA (B9T62_04940, A0A2Z2KBD7)
  D-mannonate = 2-dehydro-3-deoxy-D-gluconate + H2O [RHEA:20097]
Member: glucuronate isomerase (EC 5.3.1.12). Genes: uxaC (B9T62_32925, A0A2Z2KTH2), uxaC (B9T62_06280, A0A2Z2KX62)
  aldehydo-D-galacturonate = keto-D-tagaturonate [RHEA:27702]
  D-glucuronate = D-fructuronate [RHEA:13049]
